Organism: Sulfuritalea hydrogenivorans sk43H DSM 22779, genome GCF_000828635.1 (Betaproteobacteria); 6 of 8 orthologous groups of one pathway present.

- UbiE, Ubiquinone/menaquinone biosynthesis C-methylase UbiE/MenG (COG2226): SUTH_RS02130 (WP_041096734.1, 253 aa), SUTH_RS02170 (WP_084207217.1, 271 aa), SUTH_RS03665 (WP_041097174.1, 272 aa), SUTH_RS05815 (WP_041097798.1, 240 aa), SUTH_RS14000 (WP_041100099.1, 248 aa), SUTH_RS15025 (WP_041100383.1, 199 aa), SUTH_RS16980 (WP_052473742.1, 268 aa), SUTH_RS17450 (WP_041101079.1, 197 aa), SUTH_RS17970 (WP_041101229.1, 243 aa)
- BioF, 7-keto-8-aminopelargonate synthetase (COG0156; EC 2.3.1.47): SUTH_RS15845 (WP_197539605.1, 381 aa)
- BioA, Adenosylmethionine-8-amino-7-oxononanoate aminotransferase (COG0161; EC 2.6.1.62): SUTH_RS15840 (WP_041100608.1, 426 aa)
- BioD, Dethiobiotin synthetase (COG0132; EC 6.3.3.3): SUTH_RS15835 (WP_041100606.1, 222 aa)
- BioB, Biotin synthase (COG0502; EC 2.8.1.6): SUTH_RS03660 (WP_041097172.1, 333 aa)
- BirA2, Biotin-protein ligase (COG0340; EC 6.3.4.15): SUTH_RS00230 (WP_041096167.1, 258 aa)
Not found in this genome: CypX (COG2124), BioW (COG1424)

Pathway or system: Biotin biosynthesis.
